# Chlorocyclohexane and chlorobenzene degradation - Microbulbifer variabilis
KEGG pathway mvb00361
Organism: Microbulbifer variabilis (Prokaryotes > Bacteria > other Gammaproteobacteria > Microbulbifer)
Genes are placed on KEGG's reference pathway by orthology. The organism may not use every step.
Only part of this genome's gene assignments is listed here.
Class: Metabolism > Xenobiotics biodegradation and metabolism

Reactions:
- 1,3,4,6-Tetrachloro-1,4-cyclohexadiene => 2,4,5-Trichloro-2,5-cyclohexadiene-1-ol. 1,3,4,6-Tetrachloro-1,4-cyclohexadiene + H2O <=> 2,4,5-Trichloro-2,5-cyclohexadiene-1-ol + Hydrochloric acid (R05369, EC 3.8.1.5). Catalysed by haloalkane dehalogenase: MJO52_14470.
- 2,4,5-Trichloro-2,5-cyclohexadiene-1-ol => 2,5-Dichloro-2,5-cyclohexadiene-1,4-diol. 2,4,5-Trichloro-2,5-cyclohexadiene-1-ol + H2O <=> 2,5-Dichloro-2,5-cyclohexadiene-1,4-diol + Hydrochloric acid (R05370, EC 3.8.1.5). Catalysed by haloalkane dehalogenase: MJO52_14470.
- beta-1,2,3,4,5,6-Hexachlorocyclohexane => beta-2,3,4,5,6-Pentachlorocyclohexanol. beta-1,2,3,4,5,6-Hexachlorocyclohexane + H2O <=> beta-2,3,4,5,6-Pentachlorocyclohexanol + Hydrochloric acid (R07669, EC 3.8.1.5). Catalysed by haloalkane dehalogenase: MJO52_14470.
- beta-2,3,4,5,6-Pentachlorocyclohexanol => beta-2,3,5,6-Tetrachloro-1,4-cyclohexanediol. beta-2,3,4,5,6-Pentachlorocyclohexanol + H2O <=> beta-2,3,5,6-Tetrachloro-1,4-cyclohexanediol + Hydrochloric acid (R07670, EC 3.8.1.5). Catalysed by haloalkane dehalogenase: MJO52_14470.
